Menaquinone biosynthesis in Cohnella candidum 18JY8-7

Genome GCF_003713065.1 (Bacilli); 6 of 12 orthologous groups present.

- MenH, 2-succinyl-6-hydroxy-2,4-cyclohexadiene-1-carboxylate synthase (COG0596; EC 4.2.99.20): EAV92_RS00745 (WP_241158395.1, 268 aa), EAV92_RS01515 (WP_123039444.1, 291 aa), EAV92_RS08740 (WP_123040723.1, 254 aa), EAV92_RS10180 (WP_123040979.1, 281 aa), EAV92_RS10510 (WP_123041038.1, 298 aa), EAV92_RS10555 (WP_164472721.1, 229 aa), EAV92_RS11105 (WP_123041148.1, 348 aa), EAV92_RS15820 (WP_123041998.1, 260 aa), EAV92_RS18240 (WP_123042417.1, 275 aa), EAV92_RS19135 (WP_123042577.1, 258 aa), EAV92_RS19280 (WP_241158322.1, 269 aa), EAV92_RS20285 (WP_123042772.1, 313 aa)
  5-enolpyruvoyl-6-hydroxy-2-succinyl-cyclohex-3-ene-1-carboxylate = (1R,6R)-6-hydroxy-2-succinyl-cyclohexa-2,4-diene-1-carboxylate + pyruvate
- MenE/FadK, O-succinylbenzoic acid-CoA ligase (COG0318; EC 6.2.1.26): EAV92_RS15770 (WP_123041989.1, 559 aa)
  2-succinylbenzoate + ATP + CoA = 2-succinylbenzoyl-CoA + AMP + diphosphate
- FadM, 1,4-dihydroxy-2-naphthoyl-CoA hydrolase (COG0824; EC 3.1.2.28): EAV92_RS00240 (WP_123039238.1, 155 aa), EAV92_RS02025 (WP_123039530.1, 159 aa)
  1,4-dihydroxy-2-naphthoyl-CoA + H2O = 1,4-dihydroxy-2-naphthoate + CoA + H(+)
- MqnA, Chorismate dehydratase (COG1427; EC 4.2.1.151): EAV92_RS09165 (WP_123040801.1, 290 aa)
  chorismate = 3-[(1-carboxyvinyl)-oxy]benzoate + H2O
- MtnN, Futalosine hydrolase (COG0775; EC 3.2.2.26): EAV92_RS04355 (WP_206424282.1, 236 aa), EAV92_RS18065 (WP_241158307.1, 217 aa)
  futalosine + H2O = dehypoxanthine futalosine + hypoxanthine
- MqnD, 1,4-dihydroxy-6-naphtoate synthase (COG2107; EC 4.1.-.-): EAV92_RS18070 (WP_123042386.1, 279 aa)
Not found in this genome: MenF (COG1169), MenD (COG1165), MenC (COG1441), MenB (COG0447), MenA (COG1575), Add (COG1816)
